One subsystem of Paraburkholderia_fungorum_MAG_07_testmultiplegenomes (TheMEMOLab/SalmonMicrobialGenomeAtlas_SMGA), a genome-scale metabolic model of Paraburkholderia fungorum: 18 reactions and 38 genes.
The model file names no subsystems; reactions are grouped by the subsystem or pathway that their identifiers have in BiGG, VMH, KEGG or MetaCyc, so a group may be only a fragment of its pathway.

- Acetyl-CoA + Butanoyl-CoA <-> CoA + 3-Oxohexanoyl-CoA in the cytosol. butanoyl CoA acetyl CoA C butanoyltransferase (EC 2.3.1.16, 2.3.1.9), encoded by (Paraburkholderia_fungorum_MAG_07__testmultiplegenomes.RAST.CDS.3360 or Paraburkholderia_fungorum_MAG_07__testmultiplegenomes.RAST.CDS.1621 or Paraburkholderia_fungorum_MAG_07__testmultiplegenomes.RAST.CDS.3361 or Paraburkholderia_fungorum_MAG_07__testmultiplegenomes.RAST.CDS.1542 or Paraburkholderia_fungorum_MAG_07__testmultiplegenomes.RAST.CDS.988 or Paraburkholderia_fungorum_MAG_07__testmultiplegenomes.RAST.CDS.1575 or Paraburkholderia_fungorum_MAG_07__testmultiplegenomes.RAST.CDS.3354 or Paraburkholderia_fungorum_MAG_07__testmultiplegenomes.RAST.CDS.5175 or Paraburkholderia_fungorum_MAG_07__testmultiplegenomes.RAST.CDS.367 or Paraburkholderia_fungorum_MAG_07__testmultiplegenomes.RAST.CDS.5886 or Paraburkholderia_fungorum_MAG_07__testmultiplegenomes.RAST.CDS.7992) or (Paraburkholderia_fungorum_MAG_07__testmultiplegenomes.RAST.CDS.988 or Paraburkholderia_fungorum_MAG_07__testmultiplegenomes.RAST.CDS.3361 or Paraburkholderia_fungorum_MAG_07__testmultiplegenomes.RAST.CDS.1542 or Paraburkholderia_fungorum_MAG_07__testmultiplegenomes.RAST.CDS.3360 or Paraburkholderia_fungorum_MAG_07__testmultiplegenomes.RAST.CDS.7992 or Paraburkholderia_fungorum_MAG_07__testmultiplegenomes.RAST.CDS.8018 or Paraburkholderia_fungorum_MAG_07__testmultiplegenomes.RAST.CDS.367 or Paraburkholderia_fungorum_MAG_07__testmultiplegenomes.RAST.CDS.1123 or Paraburkholderia_fungorum_MAG_07__testmultiplegenomes.RAST.CDS.3354) or Paraburkholderia_fungorum_MAG_07__testmultiplegenomes.RAST.CDS.6023.
- NAD+ + (S)-3-Hydroxyhexanoyl-CoA <-> H+ + NADH + 3-Oxohexanoyl-CoA in the cytosol. S hydroxyhexanoyl CoA NAD plus oxidoreductase (EC 1.1.1.211, 1.1.1.35), encoded by (Paraburkholderia_fungorum_MAG_07__testmultiplegenomes.RAST.CDS.9393 or Paraburkholderia_fungorum_MAG_07__testmultiplegenomes.RAST.CDS.8137 or Paraburkholderia_fungorum_MAG_07__testmultiplegenomes.RAST.CDS.368 or Paraburkholderia_fungorum_MAG_07__testmultiplegenomes.RAST.CDS.1543 or Paraburkholderia_fungorum_MAG_07__testmultiplegenomes.RAST.CDS.1378 or Paraburkholderia_fungorum_MAG_07__testmultiplegenomes.RAST.CDS.4301 or Paraburkholderia_fungorum_MAG_07__testmultiplegenomes.RAST.CDS.7270) or Paraburkholderia_fungorum_MAG_07__testmultiplegenomes.RAST.CDS.6024.
- Acetyl-CoA + Octanoyl-CoA (n-C8:0CoA) <-> CoA + 3-Oxodecanoyl-CoA in the cytosol. Octanoyl CoA acetyl CoA C acyltransferase (EC 2.3.1.16), encoded by (Paraburkholderia_fungorum_MAG_07__testmultiplegenomes.RAST.CDS.5175 or Paraburkholderia_fungorum_MAG_07__testmultiplegenomes.RAST.CDS.3354 or Paraburkholderia_fungorum_MAG_07__testmultiplegenomes.RAST.CDS.5886 or Paraburkholderia_fungorum_MAG_07__testmultiplegenomes.RAST.CDS.367 or Paraburkholderia_fungorum_MAG_07__testmultiplegenomes.RAST.CDS.7992 or Paraburkholderia_fungorum_MAG_07__testmultiplegenomes.RAST.CDS.3360 or Paraburkholderia_fungorum_MAG_07__testmultiplegenomes.RAST.CDS.1621 or Paraburkholderia_fungorum_MAG_07__testmultiplegenomes.RAST.CDS.1542 or Paraburkholderia_fungorum_MAG_07__testmultiplegenomes.RAST.CDS.3361 or Paraburkholderia_fungorum_MAG_07__testmultiplegenomes.RAST.CDS.1575 or Paraburkholderia_fungorum_MAG_07__testmultiplegenomes.RAST.CDS.988) or (Paraburkholderia_fungorum_MAG_07__testmultiplegenomes.RAST.CDS.3360 or Paraburkholderia_fungorum_MAG_07__testmultiplegenomes.RAST.CDS.1621 or Paraburkholderia_fungorum_MAG_07__testmultiplegenomes.RAST.CDS.3361 or Paraburkholderia_fungorum_MAG_07__testmultiplegenomes.RAST.CDS.1542 or Paraburkholderia_fungorum_MAG_07__testmultiplegenomes.RAST.CDS.1575 or Paraburkholderia_fungorum_MAG_07__testmultiplegenomes.RAST.CDS.988 or Paraburkholderia_fungorum_MAG_07__testmultiplegenomes.RAST.CDS.5175 or Paraburkholderia_fungorum_MAG_07__testmultiplegenomes.RAST.CDS.3354 or Paraburkholderia_fungorum_MAG_07__testmultiplegenomes.RAST.CDS.5886 or Paraburkholderia_fungorum_MAG_07__testmultiplegenomes.RAST.CDS.367 or Paraburkholderia_fungorum_MAG_07__testmultiplegenomes.RAST.CDS.7992) or Paraburkholderia_fungorum_MAG_07__testmultiplegenomes.RAST.CDS.6023.
- NAD+ + (S)-3-Hydroxydecanoyl-CoA <-> H+ + NADH + 3-Oxodecanoyl-CoA in the cytosol. S hydroxydecanoyl CoA NAD plus oxidoreductase (EC 1.1.1.211, 1.1.1.35), encoded by Paraburkholderia_fungorum_MAG_07__testmultiplegenomes.RAST.CDS.6024.
- Acetyl-CoA + Tetradecanoyl-CoA (n-C14:0CoA) <-> CoA + 3-Oxohexadecanoyl-CoA in the cytosol. myristoyl CoA acetylCoA C myristoyltransferase (EC 2.3.1.155, 2.3.1.16), encoded by (Paraburkholderia_fungorum_MAG_07__testmultiplegenomes.RAST.CDS.3360 or Paraburkholderia_fungorum_MAG_07__testmultiplegenomes.RAST.CDS.1621 or Paraburkholderia_fungorum_MAG_07__testmultiplegenomes.RAST.CDS.1542 or Paraburkholderia_fungorum_MAG_07__testmultiplegenomes.RAST.CDS.3361 or Paraburkholderia_fungorum_MAG_07__testmultiplegenomes.RAST.CDS.988 or Paraburkholderia_fungorum_MAG_07__testmultiplegenomes.RAST.CDS.1575 or Paraburkholderia_fungorum_MAG_07__testmultiplegenomes.RAST.CDS.3354 or Paraburkholderia_fungorum_MAG_07__testmultiplegenomes.RAST.CDS.5175 or Paraburkholderia_fungorum_MAG_07__testmultiplegenomes.RAST.CDS.367 or Paraburkholderia_fungorum_MAG_07__testmultiplegenomes.RAST.CDS.5886 or Paraburkholderia_fungorum_MAG_07__testmultiplegenomes.RAST.CDS.7992) or Paraburkholderia_fungorum_MAG_07__testmultiplegenomes.RAST.CDS.6023.
- NAD+ + (S)-3-Hydroxyhexadecanoyl-CoA <-> H+ + NADH + 3-Oxohexadecanoyl-CoA in the cytosol. S 3 Hydroxyhexadecanoyl CoA NAD plus oxidoreductase (EC 1.1.1.211, 1.1.1.35), encoded by Paraburkholderia_fungorum_MAG_07__testmultiplegenomes.RAST.CDS.6024.
- (S)-3-Hydroxydodecanoyl-CoA <-> H2O + Trans-Dodec-2-enoyl-CoA in the cytosol. S 3 Hydroxydodecanoyl CoA hydro lyase (EC 4.2.1.17, 4.2.1.74), encoded by (Paraburkholderia_fungorum_MAG_07__testmultiplegenomes.RAST.CDS.1375 or Paraburkholderia_fungorum_MAG_07__testmultiplegenomes.RAST.CDS.9336 or Paraburkholderia_fungorum_MAG_07__testmultiplegenomes.RAST.CDS.4301 or Paraburkholderia_fungorum_MAG_07__testmultiplegenomes.RAST.CDS.1324 or Paraburkholderia_fungorum_MAG_07__testmultiplegenomes.RAST.CDS.8137 or Paraburkholderia_fungorum_MAG_07__testmultiplegenomes.RAST.CDS.5452 or Paraburkholderia_fungorum_MAG_07__testmultiplegenomes.RAST.CDS.3380 or Paraburkholderia_fungorum_MAG_07__testmultiplegenomes.RAST.CDS.368 or Paraburkholderia_fungorum_MAG_07__testmultiplegenomes.RAST.CDS.5373 or Paraburkholderia_fungorum_MAG_07__testmultiplegenomes.RAST.CDS.5863 or Paraburkholderia_fungorum_MAG_07__testmultiplegenomes.RAST.CDS.6022 or Paraburkholderia_fungorum_MAG_07__testmultiplegenomes.RAST.CDS.7241 or Paraburkholderia_fungorum_MAG_07__testmultiplegenomes.RAST.CDS.7245 or Paraburkholderia_fungorum_MAG_07__testmultiplegenomes.RAST.CDS.7881 or Paraburkholderia_fungorum_MAG_07__testmultiplegenomes.RAST.CDS.1528 or Paraburkholderia_fungorum_MAG_07__testmultiplegenomes.RAST.CDS.3365 or Paraburkholderia_fungorum_MAG_07__testmultiplegenomes.RAST.CDS.9318 or Paraburkholderia_fungorum_MAG_07__testmultiplegenomes.RAST.CDS.1513) or Paraburkholderia_fungorum_MAG_07__testmultiplegenomes.RAST.CDS.3931.
- (S)-3-Hydroxyhexadecanoyl-CoA <-> H2O + Trans-Hexadec-2-enoyl-CoA in the cytosol. S 3 Hydroxyhexadecanoyl CoA hydro lyase (EC 4.2.1.17, 4.2.1.74), encoded by (Paraburkholderia_fungorum_MAG_07__testmultiplegenomes.RAST.CDS.7241 or Paraburkholderia_fungorum_MAG_07__testmultiplegenomes.RAST.CDS.5373 or Paraburkholderia_fungorum_MAG_07__testmultiplegenomes.RAST.CDS.368 or Paraburkholderia_fungorum_MAG_07__testmultiplegenomes.RAST.CDS.5863 or Paraburkholderia_fungorum_MAG_07__testmultiplegenomes.RAST.CDS.6022 or Paraburkholderia_fungorum_MAG_07__testmultiplegenomes.RAST.CDS.3380 or Paraburkholderia_fungorum_MAG_07__testmultiplegenomes.RAST.CDS.1528 or Paraburkholderia_fungorum_MAG_07__testmultiplegenomes.RAST.CDS.1513 or Paraburkholderia_fungorum_MAG_07__testmultiplegenomes.RAST.CDS.9318 or Paraburkholderia_fungorum_MAG_07__testmultiplegenomes.RAST.CDS.3365 or Paraburkholderia_fungorum_MAG_07__testmultiplegenomes.RAST.CDS.7881 or Paraburkholderia_fungorum_MAG_07__testmultiplegenomes.RAST.CDS.7245 or Paraburkholderia_fungorum_MAG_07__testmultiplegenomes.RAST.CDS.9336 or Paraburkholderia_fungorum_MAG_07__testmultiplegenomes.RAST.CDS.4301 or Paraburkholderia_fungorum_MAG_07__testmultiplegenomes.RAST.CDS.1324 or Paraburkholderia_fungorum_MAG_07__testmultiplegenomes.RAST.CDS.1375 or Paraburkholderia_fungorum_MAG_07__testmultiplegenomes.RAST.CDS.5452 or Paraburkholderia_fungorum_MAG_07__testmultiplegenomes.RAST.CDS.8137) or Paraburkholderia_fungorum_MAG_07__testmultiplegenomes.RAST.CDS.3931.
- (S)-3-Hydroxytetradecanoyl-CoA <-> H2O + Trans-Tetradec-2-enoyl-CoA in the cytosol. S 3 Hydroxytetradecanoyl CoA hydro lyase (EC 4.2.1.17, 4.2.1.74), encoded by (Paraburkholderia_fungorum_MAG_07__testmultiplegenomes.RAST.CDS.1375 or Paraburkholderia_fungorum_MAG_07__testmultiplegenomes.RAST.CDS.1324 or Paraburkholderia_fungorum_MAG_07__testmultiplegenomes.RAST.CDS.9336 or Paraburkholderia_fungorum_MAG_07__testmultiplegenomes.RAST.CDS.4301 or Paraburkholderia_fungorum_MAG_07__testmultiplegenomes.RAST.CDS.5452 or Paraburkholderia_fungorum_MAG_07__testmultiplegenomes.RAST.CDS.8137 or Paraburkholderia_fungorum_MAG_07__testmultiplegenomes.RAST.CDS.7241 or Paraburkholderia_fungorum_MAG_07__testmultiplegenomes.RAST.CDS.3380 or Paraburkholderia_fungorum_MAG_07__testmultiplegenomes.RAST.CDS.6022 or Paraburkholderia_fungorum_MAG_07__testmultiplegenomes.RAST.CDS.368 or Paraburkholderia_fungorum_MAG_07__testmultiplegenomes.RAST.CDS.5373 or Paraburkholderia_fungorum_MAG_07__testmultiplegenomes.RAST.CDS.5863 or Paraburkholderia_fungorum_MAG_07__testmultiplegenomes.RAST.CDS.1513 or Paraburkholderia_fungorum_MAG_07__testmultiplegenomes.RAST.CDS.9318 or Paraburkholderia_fungorum_MAG_07__testmultiplegenomes.RAST.CDS.3365 or Paraburkholderia_fungorum_MAG_07__testmultiplegenomes.RAST.CDS.1528 or Paraburkholderia_fungorum_MAG_07__testmultiplegenomes.RAST.CDS.7881 or Paraburkholderia_fungorum_MAG_07__testmultiplegenomes.RAST.CDS.7245) or Paraburkholderia_fungorum_MAG_07__testmultiplegenomes.RAST.CDS.3931.
- NAD+ + (S)-3-Hydroxydodecanoyl-CoA <-> H+ + NADH + 3-Oxododecanoyl-CoA in the cytosol. S 3 hydroxydodecanoyl CoA NAD plus oxidoreductase (EC 1.1.1.211, 1.1.1.35), encoded by Paraburkholderia_fungorum_MAG_07__testmultiplegenomes.RAST.CDS.6024.
- Acetyl-CoA + Decanoyl-CoA (n-C10:0CoA) <-> CoA + 3-Oxododecanoyl-CoA in the cytosol. Decanoyl CoA acetyl CoA C acyltransferase (EC 2.3.1.16), encoded by (Paraburkholderia_fungorum_MAG_07__testmultiplegenomes.RAST.CDS.7992 or Paraburkholderia_fungorum_MAG_07__testmultiplegenomes.RAST.CDS.367 or Paraburkholderia_fungorum_MAG_07__testmultiplegenomes.RAST.CDS.5886 or Paraburkholderia_fungorum_MAG_07__testmultiplegenomes.RAST.CDS.3354 or Paraburkholderia_fungorum_MAG_07__testmultiplegenomes.RAST.CDS.5175 or Paraburkholderia_fungorum_MAG_07__testmultiplegenomes.RAST.CDS.988 or Paraburkholderia_fungorum_MAG_07__testmultiplegenomes.RAST.CDS.1575 or Paraburkholderia_fungorum_MAG_07__testmultiplegenomes.RAST.CDS.1542 or Paraburkholderia_fungorum_MAG_07__testmultiplegenomes.RAST.CDS.3361 or Paraburkholderia_fungorum_MAG_07__testmultiplegenomes.RAST.CDS.1621 or Paraburkholderia_fungorum_MAG_07__testmultiplegenomes.RAST.CDS.3360) or (Paraburkholderia_fungorum_MAG_07__testmultiplegenomes.RAST.CDS.988 or Paraburkholderia_fungorum_MAG_07__testmultiplegenomes.RAST.CDS.1575 or Paraburkholderia_fungorum_MAG_07__testmultiplegenomes.RAST.CDS.3361 or Paraburkholderia_fungorum_MAG_07__testmultiplegenomes.RAST.CDS.1542 or Paraburkholderia_fungorum_MAG_07__testmultiplegenomes.RAST.CDS.1621 or Paraburkholderia_fungorum_MAG_07__testmultiplegenomes.RAST.CDS.3360 or Paraburkholderia_fungorum_MAG_07__testmultiplegenomes.RAST.CDS.7992 or Paraburkholderia_fungorum_MAG_07__testmultiplegenomes.RAST.CDS.367 or Paraburkholderia_fungorum_MAG_07__testmultiplegenomes.RAST.CDS.5886 or Paraburkholderia_fungorum_MAG_07__testmultiplegenomes.RAST.CDS.3354 or Paraburkholderia_fungorum_MAG_07__testmultiplegenomes.RAST.CDS.5175) or Paraburkholderia_fungorum_MAG_07__testmultiplegenomes.RAST.CDS.6023.
- (S)-3-Hydroxydecanoyl-CoA <-> H2O + Trans-Dec-2-enoyl-CoA in the cytosol. S Hydroxydecanoyl CoA hydro lyase (EC 4.2.1.17, 4.2.1.74), encoded by (Paraburkholderia_fungorum_MAG_07__testmultiplegenomes.RAST.CDS.8137 or Paraburkholderia_fungorum_MAG_07__testmultiplegenomes.RAST.CDS.5452 or Paraburkholderia_fungorum_MAG_07__testmultiplegenomes.RAST.CDS.1375 or Paraburkholderia_fungorum_MAG_07__testmultiplegenomes.RAST.CDS.9336 or Paraburkholderia_fungorum_MAG_07__testmultiplegenomes.RAST.CDS.4301 or Paraburkholderia_fungorum_MAG_07__testmultiplegenomes.RAST.CDS.1324 or Paraburkholderia_fungorum_MAG_07__testmultiplegenomes.RAST.CDS.7881 or Paraburkholderia_fungorum_MAG_07__testmultiplegenomes.RAST.CDS.7245 or Paraburkholderia_fungorum_MAG_07__testmultiplegenomes.RAST.CDS.1528 or Paraburkholderia_fungorum_MAG_07__testmultiplegenomes.RAST.CDS.1513 or Paraburkholderia_fungorum_MAG_07__testmultiplegenomes.RAST.CDS.9318 or Paraburkholderia_fungorum_MAG_07__testmultiplegenomes.RAST.CDS.3365 or Paraburkholderia_fungorum_MAG_07__testmultiplegenomes.RAST.CDS.3380 or Paraburkholderia_fungorum_MAG_07__testmultiplegenomes.RAST.CDS.368 or Paraburkholderia_fungorum_MAG_07__testmultiplegenomes.RAST.CDS.5373 or Paraburkholderia_fungorum_MAG_07__testmultiplegenomes.RAST.CDS.5863 or Paraburkholderia_fungorum_MAG_07__testmultiplegenomes.RAST.CDS.6022 or Paraburkholderia_fungorum_MAG_07__testmultiplegenomes.RAST.CDS.7241) or Paraburkholderia_fungorum_MAG_07__testmultiplegenomes.RAST.CDS.3931.
- NAD+ + (S)-3-Hydroxyoctanoyl-CoA <-> H+ + NADH + 3-Oxooctanoyl-CoA in the cytosol. S hydroxyoctanoyl CoA NAD plus oxidoreductase (EC 1.1.1.211, 1.1.1.35), encoded by Paraburkholderia_fungorum_MAG_07__testmultiplegenomes.RAST.CDS.6024.
- Acetyl-CoA + Hexanoyl-CoA (n-C6:0CoA) <-> CoA + 3-Oxooctanoyl-CoA in the cytosol. Hexanoyl CoA acetyl CoA C acyltransferase (EC 2.3.1.16), encoded by (Paraburkholderia_fungorum_MAG_07__testmultiplegenomes.RAST.CDS.7992 or Paraburkholderia_fungorum_MAG_07__testmultiplegenomes.RAST.CDS.5886 or Paraburkholderia_fungorum_MAG_07__testmultiplegenomes.RAST.CDS.367 or Paraburkholderia_fungorum_MAG_07__testmultiplegenomes.RAST.CDS.5175 or Paraburkholderia_fungorum_MAG_07__testmultiplegenomes.RAST.CDS.3354 or Paraburkholderia_fungorum_MAG_07__testmultiplegenomes.RAST.CDS.988 or Paraburkholderia_fungorum_MAG_07__testmultiplegenomes.RAST.CDS.1575 or Paraburkholderia_fungorum_MAG_07__testmultiplegenomes.RAST.CDS.3361 or Paraburkholderia_fungorum_MAG_07__testmultiplegenomes.RAST.CDS.1542 or Paraburkholderia_fungorum_MAG_07__testmultiplegenomes.RAST.CDS.1621 or Paraburkholderia_fungorum_MAG_07__testmultiplegenomes.RAST.CDS.3360) or Paraburkholderia_fungorum_MAG_07__testmultiplegenomes.RAST.CDS.6023.
- (S)-3-Hydroxyoctanoyl-CoA <-> H2O + Trans-Oct-2-enoyl-CoA in the cytosol. S Hydroxyoctanoyl CoA hydro lyase (EC 4.2.1.17, 4.2.1.74), encoded by (Paraburkholderia_fungorum_MAG_07__testmultiplegenomes.RAST.CDS.5452 or Paraburkholderia_fungorum_MAG_07__testmultiplegenomes.RAST.CDS.8137 or Paraburkholderia_fungorum_MAG_07__testmultiplegenomes.RAST.CDS.1324 or Paraburkholderia_fungorum_MAG_07__testmultiplegenomes.RAST.CDS.9336 or Paraburkholderia_fungorum_MAG_07__testmultiplegenomes.RAST.CDS.4301 or Paraburkholderia_fungorum_MAG_07__testmultiplegenomes.RAST.CDS.1375 or Paraburkholderia_fungorum_MAG_07__testmultiplegenomes.RAST.CDS.9318 or Paraburkholderia_fungorum_MAG_07__testmultiplegenomes.RAST.CDS.3365 or Paraburkholderia_fungorum_MAG_07__testmultiplegenomes.RAST.CDS.1513 or Paraburkholderia_fungorum_MAG_07__testmultiplegenomes.RAST.CDS.1528 or Paraburkholderia_fungorum_MAG_07__testmultiplegenomes.RAST.CDS.7245 or Paraburkholderia_fungorum_MAG_07__testmultiplegenomes.RAST.CDS.7881 or Paraburkholderia_fungorum_MAG_07__testmultiplegenomes.RAST.CDS.7241 or Paraburkholderia_fungorum_MAG_07__testmultiplegenomes.RAST.CDS.6022 or Paraburkholderia_fungorum_MAG_07__testmultiplegenomes.RAST.CDS.368 or Paraburkholderia_fungorum_MAG_07__testmultiplegenomes.RAST.CDS.5863 or Paraburkholderia_fungorum_MAG_07__testmultiplegenomes.RAST.CDS.5373 or Paraburkholderia_fungorum_MAG_07__testmultiplegenomes.RAST.CDS.3380) or Paraburkholderia_fungorum_MAG_07__testmultiplegenomes.RAST.CDS.3931.
- (S)-3-Hydroxyhexanoyl-CoA <-> H2O + Trans-Hex-2-enoyl-CoA in the cytosol. S Hydroxyhexanoyl CoA hydro lyase (EC 4.2.1.-, 4.2.1.17, 4.2.1.74), encoded by Paraburkholderia_fungorum_MAG_07__testmultiplegenomes.RAST.CDS.3931 or (Paraburkholderia_fungorum_MAG_07__testmultiplegenomes.RAST.CDS.6022 or Paraburkholderia_fungorum_MAG_07__testmultiplegenomes.RAST.CDS.368 or Paraburkholderia_fungorum_MAG_07__testmultiplegenomes.RAST.CDS.5863 or Paraburkholderia_fungorum_MAG_07__testmultiplegenomes.RAST.CDS.5373 or Paraburkholderia_fungorum_MAG_07__testmultiplegenomes.RAST.CDS.3380 or Paraburkholderia_fungorum_MAG_07__testmultiplegenomes.RAST.CDS.7241 or Paraburkholderia_fungorum_MAG_07__testmultiplegenomes.RAST.CDS.7245 or Paraburkholderia_fungorum_MAG_07__testmultiplegenomes.RAST.CDS.7881 or Paraburkholderia_fungorum_MAG_07__testmultiplegenomes.RAST.CDS.9318 or Paraburkholderia_fungorum_MAG_07__testmultiplegenomes.RAST.CDS.1513 or Paraburkholderia_fungorum_MAG_07__testmultiplegenomes.RAST.CDS.3365 or Paraburkholderia_fungorum_MAG_07__testmultiplegenomes.RAST.CDS.1528 or Paraburkholderia_fungorum_MAG_07__testmultiplegenomes.RAST.CDS.1324 or Paraburkholderia_fungorum_MAG_07__testmultiplegenomes.RAST.CDS.4301 or Paraburkholderia_fungorum_MAG_07__testmultiplegenomes.RAST.CDS.9336 or Paraburkholderia_fungorum_MAG_07__testmultiplegenomes.RAST.CDS.1375 or Paraburkholderia_fungorum_MAG_07__testmultiplegenomes.RAST.CDS.8137 or Paraburkholderia_fungorum_MAG_07__testmultiplegenomes.RAST.CDS.5452).
- Acetyl-CoA + Dodecanoyl-CoA (n-C12:0CoA) <-> CoA + 3-Oxotetradecanoyl-CoA in the cytosol. Lauroyl CoA acetyl CoA C acyltransferase (EC 2.3.1.16), encoded by (Paraburkholderia_fungorum_MAG_07__testmultiplegenomes.RAST.CDS.988 or Paraburkholderia_fungorum_MAG_07__testmultiplegenomes.RAST.CDS.1575 or Paraburkholderia_fungorum_MAG_07__testmultiplegenomes.RAST.CDS.1542 or Paraburkholderia_fungorum_MAG_07__testmultiplegenomes.RAST.CDS.3361 or Paraburkholderia_fungorum_MAG_07__testmultiplegenomes.RAST.CDS.1621 or Paraburkholderia_fungorum_MAG_07__testmultiplegenomes.RAST.CDS.3360 or Paraburkholderia_fungorum_MAG_07__testmultiplegenomes.RAST.CDS.7992 or Paraburkholderia_fungorum_MAG_07__testmultiplegenomes.RAST.CDS.5886 or Paraburkholderia_fungorum_MAG_07__testmultiplegenomes.RAST.CDS.367 or Paraburkholderia_fungorum_MAG_07__testmultiplegenomes.RAST.CDS.5175 or Paraburkholderia_fungorum_MAG_07__testmultiplegenomes.RAST.CDS.3354) or (Paraburkholderia_fungorum_MAG_07__testmultiplegenomes.RAST.CDS.7992 or Paraburkholderia_fungorum_MAG_07__testmultiplegenomes.RAST.CDS.367 or Paraburkholderia_fungorum_MAG_07__testmultiplegenomes.RAST.CDS.5886 or Paraburkholderia_fungorum_MAG_07__testmultiplegenomes.RAST.CDS.3354 or Paraburkholderia_fungorum_MAG_07__testmultiplegenomes.RAST.CDS.5175 or Paraburkholderia_fungorum_MAG_07__testmultiplegenomes.RAST.CDS.1575 or Paraburkholderia_fungorum_MAG_07__testmultiplegenomes.RAST.CDS.988 or Paraburkholderia_fungorum_MAG_07__testmultiplegenomes.RAST.CDS.1542 or Paraburkholderia_fungorum_MAG_07__testmultiplegenomes.RAST.CDS.3361 or Paraburkholderia_fungorum_MAG_07__testmultiplegenomes.RAST.CDS.1621 or Paraburkholderia_fungorum_MAG_07__testmultiplegenomes.RAST.CDS.3360).
- NAD+ + (S)-3-Hydroxytetradecanoyl-CoA <-> H+ + NADH + 3-Oxotetradecanoyl-CoA in the cytosol. S 3 Hydroxytetradecanoyl CoA NAD plus oxidoreductase (EC 1.1.1.211, 1.1.1.35), encoded by Paraburkholderia_fungorum_MAG_07__testmultiplegenomes.RAST.CDS.6024.

Genes: Paraburkholderia_fungorum_MAG_07__testmultiplegenomes.RAST.CDS.3360, Paraburkholderia_fungorum_MAG_07__testmultiplegenomes.RAST.CDS.1621, Paraburkholderia_fungorum_MAG_07__testmultiplegenomes.RAST.CDS.3361, Paraburkholderia_fungorum_MAG_07__testmultiplegenomes.RAST.CDS.1542, Paraburkholderia_fungorum_MAG_07__testmultiplegenomes.RAST.CDS.988, Paraburkholderia_fungorum_MAG_07__testmultiplegenomes.RAST.CDS.1575, Paraburkholderia_fungorum_MAG_07__testmultiplegenomes.RAST.CDS.3354, Paraburkholderia_fungorum_MAG_07__testmultiplegenomes.RAST.CDS.5175, Paraburkholderia_fungorum_MAG_07__testmultiplegenomes.RAST.CDS.367, Paraburkholderia_fungorum_MAG_07__testmultiplegenomes.RAST.CDS.5886, Paraburkholderia_fungorum_MAG_07__testmultiplegenomes.RAST.CDS.7992, Paraburkholderia_fungorum_MAG_07__testmultiplegenomes.RAST.CDS.8018, Paraburkholderia_fungorum_MAG_07__testmultiplegenomes.RAST.CDS.1123, Paraburkholderia_fungorum_MAG_07__testmultiplegenomes.RAST.CDS.6023, Paraburkholderia_fungorum_MAG_07__testmultiplegenomes.RAST.CDS.1375, Paraburkholderia_fungorum_MAG_07__testmultiplegenomes.RAST.CDS.9336, Paraburkholderia_fungorum_MAG_07__testmultiplegenomes.RAST.CDS.4301, Paraburkholderia_fungorum_MAG_07__testmultiplegenomes.RAST.CDS.1324, Paraburkholderia_fungorum_MAG_07__testmultiplegenomes.RAST.CDS.8137, Paraburkholderia_fungorum_MAG_07__testmultiplegenomes.RAST.CDS.5452, Paraburkholderia_fungorum_MAG_07__testmultiplegenomes.RAST.CDS.3380, Paraburkholderia_fungorum_MAG_07__testmultiplegenomes.RAST.CDS.368, Paraburkholderia_fungorum_MAG_07__testmultiplegenomes.RAST.CDS.5373, Paraburkholderia_fungorum_MAG_07__testmultiplegenomes.RAST.CDS.5863, Paraburkholderia_fungorum_MAG_07__testmultiplegenomes.RAST.CDS.6022, Paraburkholderia_fungorum_MAG_07__testmultiplegenomes.RAST.CDS.7241, Paraburkholderia_fungorum_MAG_07__testmultiplegenomes.RAST.CDS.7245, Paraburkholderia_fungorum_MAG_07__testmultiplegenomes.RAST.CDS.7881, Paraburkholderia_fungorum_MAG_07__testmultiplegenomes.RAST.CDS.1528, Paraburkholderia_fungorum_MAG_07__testmultiplegenomes.RAST.CDS.3365, Paraburkholderia_fungorum_MAG_07__testmultiplegenomes.RAST.CDS.9318, Paraburkholderia_fungorum_MAG_07__testmultiplegenomes.RAST.CDS.1513, Paraburkholderia_fungorum_MAG_07__testmultiplegenomes.RAST.CDS.3931, Paraburkholderia_fungorum_MAG_07__testmultiplegenomes.RAST.CDS.6024, Paraburkholderia_fungorum_MAG_07__testmultiplegenomes.RAST.CDS.9393, Paraburkholderia_fungorum_MAG_07__testmultiplegenomes.RAST.CDS.1543, Paraburkholderia_fungorum_MAG_07__testmultiplegenomes.RAST.CDS.1378, Paraburkholderia_fungorum_MAG_07__testmultiplegenomes.RAST.CDS.7270

Subsystem: Fatty acid elongation